Pathway: Quorum sensing - Cellulomonas palmilytica
KEGG pathway cpal02024
Organism: Cellulomonas palmilytica (Prokaryotes > Bacteria > Actinomycetota > Cellulomonas)
The steps and any description are KEGG's general ones. This genome's genes are matched to them by orthology.
Class: Cellular Processes > Cellular community - prokaryotes

Quorum sensing (QS) is a regulatory system that allows bacteria to share information about cell density and adjust gene expression accordingly. All QS bacteria produce and release chemical signal molecules called autoinducers (AIs) that increase in concentration as a function of cell density. The most commonly studied AIs belong to one of the following three categories: acylated homoserine lactones, also referred to as AI-1, used by Gram-negative bacteria; peptide signals, used by Gram-positive bacteria; and AI-2, used by both Gram-negative and Gram-positive bacteria. QS can be divided into at least 4 steps: production of AIs by the bacterial cell; release of AIs, either actively or passively, into the surrounding environment; recognition of AIs by specific receptors; and leading to changes in gene regulation once they exceed a threshold concentration. The processes controlled by QS include virulence, competence, conjugation, antibiotic production, motility, sporulation, and biofilm formation.

Interactions and regulation (reference wiring, genes placed by orthology)
Key: -> activation, -| inhibition, => induced expression, =| repressed expression, --- binding, -+- dissociation, ..> indirect effect, -/- lost interaction, ... state change.
F1D97_08860 [luxS] is linked to R-THMF (relation type not given)

Genes
F1D97_08860: S-ribosylhomocysteine lyase [K07173; EC 4.4.1.21]
F1D97_11065: anthranilate synthase component I [K01657; EC 4.1.3.27]
F1D97_04050: 3-deoxy-7-phosphoheptulonate synthase class II [K01626; EC 2.5.1.54]
F1D97_12765: 3-deoxy-7-phosphoheptulonate synthase class II [K01626; EC 2.5.1.54]
F1D97_01435: isochorismatase family protein [K20261; EC 3.3.2.15]
F1D97_01430: chorismate-binding protein [K13063; EC 2.6.1.86]
F1D97_11990: ABC transporter substrate-binding protein [K01999]
F1D97_11970: branched-chain amino acid ABC transporter permease [K01997]
F1D97_11975: branched-chain amino acid ABC transporter permease [K01998]
F1D97_11980: ABC transporter ATP-binding protein [K01995]
F1D97_11985: ABC transporter ATP-binding protein [K01996]
F1D97_11710: polysaccharide lyase family 1 protein [K01728; EC 4.2.2.2]
F1D97_12435: cellulose binding domain-containing protein [K01728; EC 4.2.2.2]
F1D97_02605: AMP-binding protein [K01897; EC 6.2.1.3]
F1D97_09340: long-chain fatty acid--CoA ligase [K01897; EC 6.2.1.3]
F1D97_12790: long-chain fatty acid--CoA ligase [K01897; EC 6.2.1.3]
F1D97_00990: Crp/Fnr family transcriptional regulator [K10914]
F1D97_05105: CIA30 family protein [K01218; EC 3.2.1.78]
F1D97_17090: cellulase family glycosylhydrolase [K01218; EC 3.2.1.78]
ribD (F1D97_11350): bifunctional diaminohydroxyphosphoribosylaminopyrimidine deaminase/5-amino-6-(5-phosphoribosylamino)uracil reductase RibD [K11752; EC 3.5.4.26, 1.1.1.193]
F1D97_14185: ABC transporter ATP-binding protein [K10823, K15583]
F1D97_00360: ABC transporter substrate-binding protein [K02035]
F1D97_14060: peptide ABC transporter substrate-binding protein [K02035]
F1D97_00355: ABC transporter permease [K02033]
F1D97_14055: ABC transporter permease [K02033]
F1D97_14195: ABC transporter permease [K02033]
F1D97_00350: ABC transporter permease [K02034]
F1D97_14050: ABC transporter permease [K02034]
F1D97_14190: ABC transporter permease [K02034]
F1D97_00345: ABC transporter ATP-binding protein [K02031, K02032]
F1D97_07195: ABC transporter ATP-binding protein [K02031, K02032]
F1D97_14045: ABC transporter ATP-binding protein [K02031, K02032]
yidC (F1D97_03350): membrane protein insertase YidC [K03217]
secE (F1D97_16410): preprotein translocase subunit SecE [K03073]
secG (F1D97_11825): preprotein translocase subunit SecG [K03075]
secY (F1D97_16165): preprotein translocase subunit SecY [K03076]
yajC (F1D97_12120): preprotein translocase subunit YajC [K03210]
secA (F1D97_14450): preprotein translocase subunit SecA [K03070; EC 7.4.2.8]
ftsY (F1D97_09520): signal recognition particle-docking protein FtsY [K03110]
ffh (F1D97_09540): signal recognition particle protein [K03106; EC 3.6.5.4]

Compounds on the reference map, across all species
Oxygen; Orthophosphate; Sulfate; Succinate semialdehyde; 4-Aminobutanoate; L-Noradrenaline; L-Adrenaline; L-Fucose; N-Butyryl-L-homoserine lactone; N-(3-Oxooctanoyl)homoserine lactone; N-Heptanoylhomoserine lactone; N-(3-Hydroxy-7-cis-tetradecenoyl)homoserine lactone; 2-Heptyl-3-hydroxy-quinolone; AI-2; 3',5'-Cyclic diGMP; CAI-1; N-Acyl-L-homoserine lactone; cis-11-Methyl-2-dodecenoic acid; 2-Heptyl-4(1H)-quinolone; N-(4-Coumaroyl)-L-homoserine lactone; (4S)-4-Hydroxy-5-phosphooxypentane-2,3-dione; N-(3-Hydroxybutanoyl)-L-homoserine lactone; N-Hexanoyl-L-homoserine lactone; N-(3-Oxohexanoyl)-L-homoserine lactone; N-Octanoyl-L-homoserine lactone; N-3-Hydroxyoctanoyl-L-homoserine lactone; N-3-Oxo-dodecanoyl-L-homoserine lactone; cis-2-Dodecenoic acid; AIP-1; CSP; CSP; Blp; SHP2; SHP3; cCF10; iCF10; cAD1; iAD1; ComX pheromone; PhrA pentapeptide; PhrC pentapeptide; PhrE pentapeptide; PhrF pentapeptide; PhrG pentapeptide; PhrH pentapeptide; PhrK pentapeptide; NprX peptide; PapR peptide; AIP-2; AIP-3; AIP-4; AgrD peptide; AgrD1 peptide; GBAP; R-THMF

Related pathways
Phenazine biosynthesis; Flagellar assembly
